MapMan bin: Protein translocation > peroxisome > PEX19 insertion system
Species: Medicago truncatula
Database: MapMan bin assignment (PLAZA 5.0)
Identifier: 23.4.2
Parent bin: Protein translocation > peroxisome
Child terms with annotated genes: Protein translocation > peroxisome > PEX19 insertion system > chaperone component PEX19 (1); Protein translocation > peroxisome > PEX19 insertion system > membrane anchor component PEX3 (1); Protein translocation > peroxisome > PEX19 insertion system > PEX3-recruiting component PEX16 (1)

Protein translocation > peroxisome > PEX19 insertion system > chaperone component PEX19 (1):
Medtr4g100930

Protein translocation > peroxisome > PEX19 insertion system > membrane anchor component PEX3 (1):
Medtr8g106780

Protein translocation > peroxisome > PEX19 insertion system > PEX3-recruiting component PEX16 (1):
- Medtr8g033040
